Gemmobacter-aquarius (paromita98/RECONSTRUCTION-OF-GENOME-SCALE-METABOLIC-MODEL): acetaldehyde biosynthesis I
Organism: Paragemmobacter aquarius
17 reactions and 2 genes.

1. Ethanol:NAD+ oxidoreductase (rxn00543_c0), EC 1.1.1.1
   NAD + Ethanol <-> H+ + NADH + Acetaldehyde  (cytosol)
   KEGG R00754; MetaNetX MNXR95725

2. Glycerol:NAD+ oxidoreductase (rxn00763_c0), EC 1.1.1.21, 1.1.1.139
   NAD + Glycerol <-> H+ + NADH + D-Glyceraldehyde  (cytosol)
   Genes: NZ_CP028918_1_2975306_2974503
   KEGG R01036; MetaNetX MNXR95709

3. Retinol:NAD+ oxidoreductase (rxn01530_c0), EC 1.1.1.105
   NAD + Retinol <-> H+ + NADH + Retinal  (cytosol)
   Genes: NZ_CP028918_1_379807_379010
   KEGG R02124; MetaNetX MNXR103439

4. Propane-1,3-diol:NAD+ 1-oxidoreductase (rxn01710_c0), EC 1.1.1.1
   H+ + NADH + Propanal <-> NAD + Optal  (cytosol)
   KEGG R02377; MetaNetX MNXR95727

5. Phenylethylalcohol:NAD+ oxidoreductase (rxn01902_c0), EC 1.1.1.1
   NAD + 2-phenylethanol <-> H+ + NADH + alpha-Tolualdehyde  (cytosol)
   KEGG R02611; MetaNetX MNXR95722

6. 4-Hydroxyphenylethanol:NAD+ oxidoreductase (rxn02996_c0), EC 1.1.1.1
   NAD + Tyrosol <-> H+ + NADH + 4-Hydroxyphenylacetaldehyde  (cytosol)
   KEGG R04304; MetaNetX MNXR108795

7. rxn03282 (rxn03282_c0), EC 1.1.1.1
   NAD + 5beta-Cholestane-3alpha,7alpha,26-triol <-> H+ + NADH + 3alpha,7alpha-Dihydroxy-5beta-cholestan-26-al  (cytosol)
   KEGG R04805; MetaNetX MNXR109129

8. 3,4-Dihydroxyphenylethyleneglycol:NAD+ oxidoreductase (rxn03333_c0), EC 1.1.1.1
   NAD + 3,4-Dihydroxyphenylethyleneglycol <-> H+ + NADH + 3,4-Dihydroxymandelaldehyde  (cytosol)
   KEGG R04880; MetaNetX MNXR94833

9. 3-Methylbutanol:NAD(P) oxidoreductase (rxn03955_c0), EC 1.1.1.1
   NAD + Isoamyl alcohol <-> H+ + NADH + 3-Methylbutanal  (cytosol)
   MetaNetX MNXR95720

10. 1-hydroxymethylnaphthalene:NAD+ oxidoreductase (rxn04726_c0), EC 1.1.1.1
   NAD + 1-Naphthalenemethanol <-> H+ + NADH + 1-Naphthaldehyde  (cytosol)
   KEGG R06917; MetaNetX MNXR110642

11. (2-naphthyl)methanol:NAD+ oxidoreductase (rxn04736_c0), EC 1.1.1.1
   NAD + (2-Naphthyl)methanol <-> H+ + NADH + 2-Naphthaldehyde  (cytosol)
   KEGG R06927; MetaNetX MNXR110652

12. Trichloroethanol:NAD+ oxidoreductase (rxn04908_c0), EC 1.1.1.1
   H+ + NADH + Chloral hydrate -> H2O + NAD + Trichloroethanol  (cytosol)
   KEGG R07105; MetaNetX MNXR110813

13. alcophosphamide:NAD+ oxidoreductase (rxn11809_c0), EC 1.1.1.1
   H+ + NADH + Aldophosphamide <-> NAD + Alcophosphamide  (cytosol)
   KEGG R08281; MetaNetX MNXR111836

14. 2-phenyl-1,3-propanediol monocarbamate:NAD+ oxidoreductase (rxn11834_c0), EC 1.1.1.1
   NAD + 2-Phenyl-1,3-propanediol monocarbamate <-> H+ + NADH + 3-Carbamoyl-2-phenylpropionaldehyde  (cytosol)
   KEGG R08306; MetaNetX MNXR111858

15. 4-hydroxy-5-phenyltetrahydro-1,3-oxazin-2-one:NAD+ oxidoreductase (rxn11838_c0), EC 1.1.1.1
   NAD + 4-Hydroxy-5-phenyltetrahydro-1,3-oxazin-2-one <-> H+ + NADH + 5-Phenyl-1,3-oxazinane-2,4-dione  (cytosol)
   KEGG R08310; MetaNetX MNXR111862

16. trans-3-Chloro-2-propene-1-ol:NAD+ oxidoreductase (rxn14054_c0), EC 1.1.1.1
   NAD + trans-3-Chloro-2-propene-1-ol <-> H+ + NADH + 3-Chloroallyl aldehyde  (cytosol)
   KEGG R05233; MetaNetX MNXR109409

17. cis-3-Chloro-2-propene-1-ol:NAD+ oxidoreductase (rxn14089_c0), EC 1.1.1.1
   NAD + cis-3-Chloro-2-propene-1-ol <-> H+ + NADH + cis-3-Chloroallyl aldehyde  (cytosol)
   KEGG R05234; MetaNetX MNXR109410